A KEGG organism pathway
Organism: Hemiscyllium ocellatum (epaulette shark) (Eukaryotes > Animals > other Vertebrates > Cartilaginous fishes)
Derived from the reference map by orthology, which does not show that the pathway is active here.

Reaction sequence 1:
1) Glycine => 5-Aminolevulinate. Succinyl-CoA + Glycine <=> 5-Aminolevulinate + CoA + CO2 (R00830, EC 2.3.1.37). Catalysed by 5-aminolevulinate synthase: 132809102, alas1 (132822304).
2) 5-Aminolevulinate => Porphobilinogen. 2 5-Aminolevulinate <=> Porphobilinogen + 2 H2O (R00036, EC 4.2.1.24). Catalysed by porphobilinogen synthase: alad (132826015).
3) Porphobilinogen => Hydroxymethylbilane. 4 Porphobilinogen + H2O <=> Hydroxymethylbilane + 4 Ammonia (R00084, EC 2.5.1.61). Catalysed by hydroxymethylbilane synthase: hmbsb (132829688).
4) Hydroxymethylbilane => Uroporphyrinogen III. Hydroxymethylbilane <=> Uroporphyrinogen III + H2O (R03165, EC 4.2.1.75). Catalysed by uroporphyrinogen-III synthase: uros (132826259).
5) Uroporphyrinogen III => Coproporphyrinogen III. Uroporphyrinogen III <=> Coproporphyrinogen III + 4 CO2 (R03197, EC 4.1.1.37). Catalysed by uroporphyrinogen decarboxylase: urod (132819126).
6) Coproporphyrinogen III => Protoporphyrinogen IX. Coproporphyrinogen III + Oxygen <=> Protoporphyrinogen IX + 2 CO2 + 2 H2O (R03220, EC 1.3.3.3). Catalysed by coproporphyrinogen III oxidase: cpox (132821140).
7) Protoporphyrinogen IX => Protoporphyrin. Protoporphyrinogen IX + 3 Oxygen <=> Protoporphyrin + 3 Hydrogen peroxide (R03222, EC 1.3.3.4). Catalysed by protoporphyrinogen/coproporphyrinogen III oxidase: ppox (132809329).
8) Protoporphyrin => Heme. Protoporphyrin + Fe2+ <=> Heme + 2 H+ (R00310, EC 4.98.1.1). Catalysed by protoporphyrin/coproporphyrin ferrochelatase: fech (132833587).

Reaction sequence 2 (genes listed for only part of it):
1) L-Glutamyl-tRNA(Glu) => (S)-4-Amino-5-oxopentanoate. Reaction R04109. No gene is listed for this step.
2) (S)-4-Amino-5-oxopentanoate => 5-Aminolevulinate. Reaction R02272. No gene is listed for this step.
3) 5-Aminolevulinate => Porphobilinogen. Reaction R00036 (alad), as in step 2 of reaction sequence 1.
4) Porphobilinogen => Hydroxymethylbilane. Reaction R00084 (hmbsb), as in step 3 of reaction sequence 1.
5) Hydroxymethylbilane => Uroporphyrinogen III. Reaction R03165 (uros), as in step 4 of reaction sequence 1.
6) Uroporphyrinogen III => Coproporphyrinogen III. Reaction R03197 (urod), as in step 5 of reaction sequence 1.
7) Coproporphyrinogen III => Coproporphyrin III. Coproporphyrinogen III + 3 Oxygen <=> Coproporphyrin III + 3 Hydrogen peroxide (R04178, EC 1.3.3.15). Catalysed by protoporphyrinogen/coproporphyrinogen III oxidase: ppox.
8) Coproporphyrin III => Fe-coproporphyrin III. Fe-coproporphyrin III + 2 H+ <=> Coproporphyrin III + Fe2+ (R11329, EC 4.99.1.9). Catalysed by protoporphyrin/coproporphyrin ferrochelatase: fech.
9) Fe-coproporphyrin III => Heme. Reaction R11522. No gene is listed for this step.

Further reactions:
L-Glutamate => L-Glutamyl-tRNA(Glu). tRNA(Glu) + L-Glutamate + ATP <=> L-Glutamyl-tRNA(Glu) + Diphosphate + AMP (R05578, EC 6.1.1.17). Catalysed by glutamyl-tRNA synthetase: ears2 (132825452); bifunctional glutamyl/prolyl-tRNA synthetase: eprs1 (132819743).
Cob(II)yrinate a,c diamide => Adenosyl cobyrinate a,c diamide. 2 ATP + 2 Cob(II)yrinate a,c diamide + [Reduced NADPH---hemoprotein reductase] <=> 2 Triphosphate + 2 Adenosyl cobyrinate a,c diamide + [Oxidized NADPH---hemoprotein reductase] (R12184, EC 2.5.1.17). Catalysed by cob(I)alamin adenosyltransferase: mmab (132827058).
Cob(I)yrinate a,c diamide => Adenosyl cobyrinate a,c diamide. Cob(I)yrinate a,c diamide + ATP <=> Adenosyl cobyrinate a,c diamide + Triphosphate (R05220, EC 2.5.1.17). Catalysed by cob(I)alamin adenosyltransferase: mmab.
Uroporphyrinogen I => Coproporphyrinogen I. Uroporphyrinogen I <=> Coproporphyrinogen I + 4 CO2 (R04972, EC 4.1.1.37). Catalysed by uroporphyrinogen decarboxylase: urod.
Heme <=> Biliverdin + Fe2+. Heme + 3 [Reduced NADPH---hemoprotein reductase] + 3 Oxygen <=> Biliverdin + CO + Fe2+ + 3 [Oxidized NADPH---hemoprotein reductase] + 3 H2O (R00311, EC 1.14.14.18). Catalysed by heme oxygenase 1: hmox1a (132831137); heme oxygenase 2: 132825417.
Fe2+ => Fe3+. Oxygen + 4 Fe2+ + 4 H+ <=> 4 Fe3+ + 2 H2O (R00078, EC 1.16.3.1). Catalysed by ferritin heavy chain: 132814784, 132814785, 132814786, 132814787, 132814788, 132814789, 132814790, 132814791, 132814792, 132814793, 132814795, 132814796, 132814797, 132814799, 132814800, 132814802, 132814803, 132816699, 132823528, 132824403, 132830533, 132831133, 132831142, 132831143, 132831153, 132831156, 132831158, 132831183, 132831184, 132831185, 132831186, 132831188, 132831189, 132831190, 132831191, 132831209, 132831211, 132831213, 132831214, 132831238, 132831239, 132831259, 132831269, 132831270, 132831271, 132831301, 132831322, 132831326, 132831328, 132831332, 132831337, 132831355, 132831356, 132831363, 132831368, 132831371, 132831388, 132831393, 132831394, 132831396, 132831400, 132831403, 132831404, 132831407, 132831412, 132831413, 132831416, 132831436, 132831438, 132831439, 132831455, 132831456, 132831458, 132831465, 132831466, 132831468, 132831469, 132831470, 132831472, 132831474, 132831477, 132831482, 132831487, 132831488, 132831501, 132831502, 132831503, 132831504, 132831522, 132831525, 132831532, 132831533, 132831534, 132831535; ceruloplasmin: cp (132821668); hephaestin: 132816921; frataxin: fxn (132828865).
Biliverdin => Bilirubin. Bilirubin + NAD+ <=> Biliverdin + NADH + H+ (R02391, EC 1.3.1.24). Catalysed by biliverdin reductase: blvra (132815746); biliverdin reductase / flavin reductase: blvrb (132836604).
Bilirubin => Bilirubin beta-diglucuronide. 2 UDP-glucuronate + Bilirubin <=> 2 UDP + Bilirubin beta-diglucuronide (R02389, EC 2.4.1.17). Catalysed by glucuronosyltransferase: 132814027, 132817239, 132817240, 132823138, 132825160, 132834154, 132834155, 132834187, 132834188, 132834189, 132834242, 132834365, 132834366.
Bilirubin beta-diglucuronide => D-Urobilinogen. Bilirubin beta-diglucuronide + 2 H2O + 3 Reduced acceptor <=> D-Urobilinogen + 2 D-Glucuronate + 3 Acceptor (R04979, EC 3.2.1.31). Catalysed by beta-glucuronidase: gusb (132830521).
Biliverdin => Bilirubin. Bilirubin + NADP+ <=> Biliverdin + NADPH + H+ (R02393, EC 1.3.1.24). Catalysed by biliverdin reductase: blvra; biliverdin reductase / flavin reductase: blvrb.
Heme => Cytochrome c. Cytochrome c <=> Apocytochrome c + Heme (R02480, EC 4.4.1.17). Catalysed by cytochrome c heme-lyase: 132818827.
Heme => Heme O. Heme + H2O + trans,trans-Farnesyl diphosphate <=> Heme O + Diphosphate (R07411, EC 2.5.1.141). Catalysed by heme o synthase: cox10 (132827838).
Heme O => Heme A. Heme O + H2O + 2 Acceptor <=> Heme A + 2 Reduced acceptor (R07412, EC 1.17.99.9). Catalysed by heme a synthase: cox15 (132826347).
Cob(I)alamin => Cobamide coenzyme. ATP + Cob(I)alamin <=> Triphosphate + Cobamide coenzyme (R01492, EC 2.5.1.17). Catalysed by cob(I)alamin adenosyltransferase: mmab.
Cobinamide => Adenosyl cobinamide. ATP + Cobinamide <=> Triphosphate + Adenosyl cobinamide (R07268, EC 2.5.1.17). Catalysed by cob(I)alamin adenosyltransferase: mmab.

The pathway described above: Porphyrin metabolism - Hemiscyllium ocellatum (epaulette shark)
KEGG pathway hoc00860
Class: Metabolism > Metabolism of cofactors and vitamins

Porphyrins are a group of chemical compounds with the backbone ring structure consisting of four linked pyrrole units. Metal complexes of porphyrins, as well as those of corrinoids with the one-carbon shorter ring structure, play important biological roles. They include iron-containing heme, magnesium-containing chlorophyll, nickel-containing coenzyme F430 and cobalt-containing cobamide (such as vitamin B12 coenzyme) as shown in this map.

Modules complete in this genome:
Heme biosynthesis, animals and fungi, glycine => heme (M00868)
